Organism: Cyanidioschyzon merolae
Source: MapMan bin assignment (Mercator4 X4, Ensembl Plants 39)

Genes assigned to this bin (3):
- CMO215C
- CYME_CMB093C (magnesium chelatase subunit H)
- CYME_CMO212C (magnesium chelatase subunit H)

MapMan bin: Coenzyme metabolism > tetrapyrrol biosynthesis > chlorophyll metabolism > magnesium-chelatase complex > CHL-H component
Identifier: 7.12.6.1.2
Parent bin: Coenzyme metabolism > tetrapyrrol biosynthesis > chlorophyll metabolism > magnesium-chelatase complex
